# Phytohormone action > signalling peptides > NCRP (non-cysteine-rich-peptide) category

Organism: Digitaria exilis
Source: MapMan bin assignment (PLAZA 5.0)

Phytohormone action > signalling peptides > NCRP (non-cysteine-rich-peptide) category > PIP/PIPL-peptide activity (4):
Dexi1A01G0007110, Dexi1B01G0006830, Dexi3B01G0038340, Dexi3A01G0036410

Phytohormone action > signalling peptides > NCRP (non-cysteine-rich-peptide) category > CLE-peptide activity (17):
Dexi3B01G0013190 Dexi8A01G0014050 Dexi7A01G0009700 Dexi7B01G0010560 Dexi4A01G0003980 Dexi5B01G0005230 Dexi5B01G0008590 Dexi9A01G0004710 Dexi4B01G0021530 Dexi9B01G0004470 Dexi5A01G0008090 Dexi4A01G0022320 Dexi4B01G0004080 Dexi1B01G0004210 Dexi1A01G0004100 Dexi9A01G0012760 Dexi3A01G0012910

Phytohormone action > signalling peptides > NCRP (non-cysteine-rich-peptide) category > PNP-peptide activity (10):
- Dexi2B01G0019210
- Dexi4A01G0021820
- DexiUA01G0026970
- Dexi4B01G0021050
- Dexi9B01G0017500
- Dexi4B01G0021060
- Dexi4A01G0021810
- Dexi1B01G0021280
- Dexi2A01G0020370
- Dexi9A01G0017830

Phytohormone action > signalling peptides > NCRP (non-cysteine-rich-peptide) category > phytosulfokine activity (13):
- Dexi2A01G0000480
- Dexi2A01G0002110
- Dexi2B01G0000490
- Dexi2B01G0002080
- Dexi3A01G0002850
- Dexi3A01G0002860
- Dexi3B01G0002910
- Dexi3B01G0002920
- Dexi4A01G0018200
- Dexi8A01G0002910
- Dexi8B01G0002590
- Dexi9A01G0042280
- Dexi9B01G0041430

Phytohormone action > signalling peptides > NCRP (non-cysteine-rich-peptide) category > CEP-peptide activity (5):
- Dexi3B01G0038360
- Dexi3A01G0036430
- Dexi8A01G0008060
- Dexi9B01G0032230
- Dexi8B01G0006960

Phytohormone action > signalling peptides > NCRP (non-cysteine-rich-peptide) category > CIF-peptide activity (8):
Dexi5A01G0011660, Dexi3A01G0012900, Dexi2B01G0025880, Dexi2A01G0027240, Dexi5B01G0012000, Dexi1B01G0020290, Dexi3B01G0013180, Dexi1A01G0021680

Phytohormone action > signalling peptides > NCRP (non-cysteine-rich-peptide) category > IDL-peptide activity (7):
- Dexi2A01G0015200
- Dexi2B01G0014210
- Dexi5A01G0000290
- Dexi5B01G0000280
- Dexi6B01G0010350
- Dexi7B01G0007100
- DexiUA01G0003010

Phytohormone action > signalling peptides > NCRP (non-cysteine-rich-peptide) category > DVL/ROT-peptide activity (11):
Dexi3B01G0008590 DexiUA01G0026800 Dexi5B01G0004520 DexiUA01G0004760 Dexi3B01G0013460 Dexi3A01G0033360 Dexi3A01G0013190 Dexi3B01G0034790 Dexi9B01G0039020 Dexi3B01G0034780 Dexi3A01G0008440

Phytohormone action > signalling peptides > NCRP (non-cysteine-rich-peptide) category > TDL-peptide activity (5):
Dexi3A01G0009750 Dexi3B01G0009870 Dexi9A01G0028770 Dexi9A01G0036300 Dexi9B01G0027650

Phytohormone action > signalling peptides > NCRP (non-cysteine-rich-peptide) category > GLV/RGF/CLEL-peptide activity (16):
Dexi4A01G0016170 Dexi6A01G0017050 Dexi3B01G0013140 Dexi7A01G0020740 Dexi2A01G0020860 Dexi7B01G0001420 Dexi1B01G0007070 Dexi1B01G0018030 Dexi5B01G0005320 Dexi1A01G0019370 Dexi7B01G0021450 Dexi3A01G0012860 Dexi1A01G0007270 Dexi4B01G0015950 Dexi2B01G0019560 DexiUA01G0020740

Phytohormone action > signalling peptides > NCRP (non-cysteine-rich-peptide) category > CLE-TDIF-peptide activity (1):
- Dexi1B01G0030020

Identifier: 11.10.1
Parent bin: Phytohormone action > signalling peptides
Child terms with annotated genes: Phytohormone action > signalling peptides > NCRP (non-cysteine-rich-peptide) category > PIP/PIPL-peptide activity (4); Phytohormone action > signalling peptides > NCRP (non-cysteine-rich-peptide) category > CLE-peptide activity (17); Phytohormone action > signalling peptides > NCRP (non-cysteine-rich-peptide) category > PNP-peptide activity (10); Phytohormone action > signalling peptides > NCRP (non-cysteine-rich-peptide) category > phytosulfokine activity (13); Phytohormone action > signalling peptides > NCRP (non-cysteine-rich-peptide) category > CEP-peptide activity (5); Phytohormone action > signalling peptides > NCRP (non-cysteine-rich-peptide) category > CIF-peptide activity (8); Phytohormone action > signalling peptides > NCRP (non-cysteine-rich-peptide) category > IDL-peptide activity (7); Phytohormone action > signalling peptides > NCRP (non-cysteine-rich-peptide) category > DVL/ROT-peptide activity (11); Phytohormone action > signalling peptides > NCRP (non-cysteine-rich-peptide) category > TDL-peptide activity (5); Phytohormone action > signalling peptides > NCRP (non-cysteine-rich-peptide) category > GLV/RGF/CLEL-peptide activity (16); Phytohormone action > signalling peptides > NCRP (non-cysteine-rich-peptide) category > CLE-TDIF-peptide activity (1)
